A KEGG organism pathway
Organism: Adlercreutzia equolifaciens (Prokaryotes > Bacteria > Actinomycetota > Adlercreutzia)
Derived from the reference map by orthology, which does not show that the pathway is active here.

[Reactions]
  Nicotinate D-ribonucleotide <=> Deamino-NAD+. ATP + Nicotinate D-ribonucleotide <=> Diphosphate + Deamino-NAD+ (R03005, EC 2.7.7.18). Catalysed by nicotinate-nucleotide adenylyltransferase: AEQU_1298.
  Nicotinate D-ribonucleotide <=> Nicotinate. Nicotinate D-ribonucleotide + Diphosphate + ADP + Orthophosphate <=> Nicotinate + 5-Phospho-alpha-D-ribose 1-diphosphate + ATP + H2O + H+ (R01724, EC 6.3.4.21). Catalysed by nicotinate phosphoribosyltransferase: AEQU_1360.
  Nicotinate D-ribonucleoside <=> Nicotinate. Nicotinate D-ribonucleoside + Orthophosphate <=> Nicotinate + alpha-D-Ribose 1-phosphate + H+ (R02295, EC 2.4.2.1). Catalysed by purine-nucleoside phosphorylase: AEQU_1134.
  Nicotinamide D-ribonucleotide <=> NAD+. ATP + Nicotinamide D-ribonucleotide <=> Diphosphate + NAD+ (R00137, EC 2.7.7.18). Catalysed by nicotinate-nucleotide adenylyltransferase: AEQU_1298.
  NAD+ => NADP+. ATP + NAD+ <=> ADP + NADP+ (R00104, EC 2.7.1.23). Catalysed by NAD+ kinase: AEQU_1441.
  NAD+ => Nicotinamide. NAD+ + Histone N6-acetyl-L-lysine + H2O <=> Nicotinamide + Histone-L-lysine + O-Acetyl-ADP-ribose + H+ (R10633, EC 2.3.1.286). Catalysed by NAD-dependent protein deacetylase/lipoamidase: AEQU_2086.
  NAD+ => Nicotinamide. NAD+ + Protein N6-acetyl-L-lysine + H2O <=> Nicotinamide + Protein lysine + O-Acetyl-ADP-ribose + H+ (R10634, EC 2.3.1.286). Catalysed by NAD-dependent protein deacetylase/lipoamidase: AEQU_2086.
  Nicotinamide-beta-riboside <=> Nicotinamide. Nicotinamide-beta-riboside + Orthophosphate <=> Nicotinamide + alpha-D-Ribose 1-phosphate (R02294, EC 2.4.2.1). Catalysed by purine-nucleoside phosphorylase: AEQU_1134.

This pathway is Nicotinate and nicotinamide metabolism - Adlercreutzia equolifaciens.
KEGG pathway aeq00760
Class: Metabolism > Metabolism of cofactors and vitamins
